Phospholipid metabolism in Desulfobacca acetoxidans DSM 11109

Class: Lipid metabolism. Proteins placed by automatic annotation (unreviewed entries).

Member: acyl phosphate:glycerol-3-phosphate acyltransferase (EC 2.3.1.275). Genes: plsY (Desac_0279, F2NEI0)
  an acyl phosphate + sn-glycerol 3-phosphate = a 1-acyl-sn-glycero-3-phosphate + phosphate [RHEA:34075]
